One subsystem of EMBL GEMs Nioella sediminis JS7 11, a genome-scale metabolic model of Nioella sediminis JS7 11: 20 reactions and 6 genes.
The model file names no subsystems; reactions are grouped by the subsystem or pathway that their identifiers have in BiGG, VMH, KEGG or MetaCyc, so a group may be only a fragment of its pathway.

1. 3-methylbutanoic acid transport via diffusion (extracellular to periplasm)
   3-Methylbutanoic acid [extracellular space] <=> 3-Methylbutanoic acid [periplasm]
   Genes: WP_071688996.1 or WP_083431474.1

2. 4-hydroxybenzaldehyde transport via diffusion (extracellular to periplasm)
   4-Hydroxybenzaldehyde [extracellular space] <=> 4-Hydroxybenzaldehyde [periplasm]
   Genes: WP_071688996.1 or WP_083431474.1

3. 4-Hydroxybenzoate transport (extracellular)
   4-Hydroxybenzoate [extracellular space] <=> 4-Hydroxybenzoate [periplasm]
   Genes: WP_071688996.1 or WP_083431474.1

4. Arsenate transporter (extracellular to periplasm)
   Arsenate [extracellular space] <=> Arsenate [periplasm]
   Genes: WP_071688996.1 or WP_083431474.1

5. Butanol transport via diffusion (extracellular to periplasm)
   Butanol [extracellular space] <=> Butanol [periplasm]
   Genes: WP_071688996.1 or WP_083431474.1

6. Benzaldehyde transport via diffusion (Extra-organism to periplasm)
   Benzaldehyde [periplasm] <=> Benzaldehyde [extracellular space]
   Genes: WP_071688996.1 or WP_083431474.1

7. Fe-enterobactin transport via ton system (extracellular)
   Fe-enterobactin [extracellular space] + H+ [periplasm] => H+ [cytosol] + Fe-enterobactin [periplasm]

8. Ferulate transport via diffusion  extracellular to periplasm
   Ferulate [extracellular space] <=> Ferulate [periplasm]

9. Guanine transport via diffusion (extracellular to periplasm)
   Guanine [extracellular space] <=> Guanine [periplasm]
   Genes: WP_071688996.1 or WP_083431474.1

10. Bicarbonate transport via diffusion (extracellular to periplasm)
   Bicarbonate [extracellular space] <=> Bicarbonate [periplasm]

11. 4-hydroxyphenylacetate transport via diffusion (extracellular to periplasm)
   4-Hydroxyphenylacetate [extracellular space] <=> 4-Hydroxyphenylacetate [periplasm]
   Genes: WP_071689342.1

12. Isobutyrate transport via diffusion (extracellular to periplasm)
   Isobutyrate [extracellular space] <=> Isobutyrate [periplasm]
   Genes: WP_071688996.1 or WP_083431474.1

13. KDO(2)-lipid IV A transport via vector (periplasm to extracellular)
   KDO(2)-lipid IV(A) [periplasm] => KDO(2)-lipid IV(A) [extracellular space]

14. Oxalate:Formate antiporter (extracellular to periplasm)
   Oxalate [extracellular space] <=> Oxalate [periplasm]
   Genes: WP_071688996.1 or WP_083431474.1

15. Salmochelin S4 Fe III transport via ton system extracellular
   H+ [periplasm] + Salmochelin-S4-Fe-III [extracellular space] => H+ [cytosol] + Salmochelin-S4-Fe-III [periplasm]

16. Toluene  outer membrane porin transport
   Toluene [extracellular space] <=> Toluene [periplasm]
   Genes: WP_071688996.1 or WP_083431474.1

17. Novobiocin transport via diffusion (extracellular to periplasm)
   Novobiocin [extracellular space] <=> Novobiocin [periplasm]
   Genes: none (spontaneous)

18. Novobiocin transport via TolC system
   H+ [periplasm] + Novobiocin [periplasm] => H+ [cytosol] + Novobiocin [extracellular space]
   Genes: WP_071689786.1 and WP_071689787.1 and WP_071690642.1

19. Rifampin transport via diffusion (extracellular to periplasm)
   Rifampin [extracellular space] <=> Rifampin [periplasm]
   Genes: none (spontaneous)

20. Rifampin transport via TolC system
   H+ [periplasm] + Rifampin [periplasm] => H+ [cytosol] + Rifampin [extracellular space]
   Genes: WP_071689786.1 and WP_071689787.1 and WP_071690642.1

Subsystem: Transport, Outer Membrane